# Glycolysis / Gluconeogenesis - Thiocapsa bogorovii
KEGG pathway tbog00010
Organism: Thiocapsa bogorovii (Prokaryotes > Bacteria > other Gammaproteobacteria > Thiocapsa)
Derived from the reference map by orthology, which does not show that the pathway is active here.
Class: Metabolism > Carbohydrate metabolism

[Glycolysis (Embden-Meyerhof pathway), glucose => pyruvate (module M00001, complete in this genome)]
1. alpha-D-Glucose => alpha-D-Glucose 6-phosphate. ATP + alpha-D-Glucose <=> ADP + alpha-D-Glucose 6-phosphate (R01786, EC 2.7.1.2). Catalysed by glucokinase: glk (LT988_04670).
2. alpha-D-Glucose 6-phosphate <=> D-Fructose 6-phosphate (R13199, EC 5.3.1.9). Catalysed by glucose-6-phosphate isomerase: pgi (LT988_04445), pgi (LT988_25180).
3. D-Fructose 6-phosphate => D-Fructose 1,6-bisphosphate. ATP + D-Fructose 6-phosphate <=> ADP + D-Fructose 1,6-bisphosphate (R00756, EC 2.7.1.11). Catalysed by ATP-dependent phosphofructokinase / diphosphate-dependent phosphofructokinase: LT988_14085.
4. D-Fructose 1,6-bisphosphate <=> Glycerone phosphate + D-Glyceraldehyde 3-phosphate (R01068, EC 4.1.2.13). Catalysed by fructose-bisphosphate aldolase, class I: LT988_25065; fructose-bisphosphate aldolase, class II: fba (LT988_08070).
5. Glycerone phosphate <=> D-Glyceraldehyde 3-phosphate. D-Glyceraldehyde 3-phosphate <=> Glycerone phosphate (R01015, EC 5.3.1.1). Catalysed by triosephosphate isomerase (TIM): tpiA (LT988_02660).
6. D-Glyceraldehyde 3-phosphate <=> 3-Phospho-D-glyceroyl phosphate. D-Glyceraldehyde 3-phosphate + Orthophosphate + NAD+ <=> 3-Phospho-D-glyceroyl phosphate + NADH + H+ (R01061, EC 1.2.1.12). Catalysed by glyceraldehyde 3-phosphate dehydrogenase (phosphorylating): gap (LT988_08050).
7. 3-Phospho-D-glyceroyl phosphate <=> 3-Phospho-D-glycerate. ATP + 3-Phospho-D-glycerate <=> ADP + 3-Phospho-D-glyceroyl phosphate (R01512, EC 2.7.2.3). Catalysed by phosphoglycerate kinase: LT988_08060.
8. 3-Phospho-D-glycerate <=> 2-Phospho-D-glycerate. 2-Phospho-D-glycerate <=> 3-Phospho-D-glycerate (R01518, EC 5.4.2.11, 5.4.2.12). Catalysed by 2,3-bisphosphoglycerate-independent phosphoglycerate mutase: gpmI (LT988_06575); 2,3-bisphosphoglycerate-dependent phosphoglycerate mutase: LT988_13795.
9. 2-Phospho-D-glycerate <=> Phosphoenolpyruvate. 2-Phospho-D-glycerate <=> Phosphoenolpyruvate + H2O (R00658, EC 4.2.1.11). Catalysed by enolase 1/2/3: eno (LT988_19115).
10. Phosphoenolpyruvate => Pyruvate. ATP + Pyruvate <=> ADP + Phosphoenolpyruvate (R00200, EC 2.7.1.40). Catalysed by pyruvate kinase: pyk (LT988_01025), pyk (LT988_08065), LT988_22860.

[Gluconeogenesis, oxaloacetate => fructose-6P (module M00003, complete in this genome)]
1. Oxaloacetate => Phosphoenolpyruvate. GTP + Oxaloacetate <=> GDP + Phosphoenolpyruvate + CO2 (R00431, EC 4.1.1.32). Catalysed by phosphoenolpyruvate carboxykinase (GTP): LT988_02880. Alternatively: ITP + Oxaloacetate <=> IDP + Phosphoenolpyruvate + CO2 (R00726, EC 4.1.1.32). Catalysed by phosphoenolpyruvate carboxykinase (GTP): LT988_02880.
2. Phosphoenolpyruvate <=> 2-Phospho-D-glycerate. Reaction R00658 (eno), as in step 9 of module M00001.
3. 2-Phospho-D-glycerate <=> 3-Phospho-D-glycerate. Reaction R01518 (gpmI, LT988_13795), as in step 8 of module M00001.
4. 3-Phospho-D-glycerate <=> 3-Phospho-D-glyceroyl phosphate. Reaction R01512 (LT988_08060), as in step 7 of module M00001.
5. 3-Phospho-D-glyceroyl phosphate <=> D-Glyceraldehyde 3-phosphate. Reaction R01061 (gap), as in step 6 of module M00001.
6. D-Glyceraldehyde 3-phosphate <=> Glycerone phosphate. Reaction R01015 (tpiA), as in step 5 of module M00001.
7. Glycerone phosphate + D-Glyceraldehyde 3-phosphate <=> D-Fructose 1,6-bisphosphate. Reaction R01068 (LT988_25065, fba), as in step 4 of module M00001.
8. D-Fructose 1,6-bisphosphate => D-Fructose 6-phosphate. D-Fructose 1,6-bisphosphate + H2O <=> D-Fructose 6-phosphate + Orthophosphate (R00762, EC 3.1.3.11). Catalysed by fructose-1,6-bisphosphatase I: LT988_07425.

[Pyruvate oxidation, pyruvate => acetyl-CoA (module M00307, complete in this genome)]
1. Pyruvate + Thiamin diphosphate => 2-(alpha-Hydroxyethyl)thiamine diphosphate. Pyruvate + Thiamin diphosphate <=> 2-(alpha-Hydroxyethyl)thiamine diphosphate + CO2 (R00014, EC 1.2.4.1). Catalysed by pyruvate dehydrogenase E1 component: aceE (LT988_22730).
2. 2-(alpha-Hydroxyethyl)thiamine diphosphate + Enzyme N6-(lipoyl)lysine <=> [Dihydrolipoyllysine-residue acetyltransferase] S-acetyldihydrolipoyllysine + Thiamin diphosphate (R03270, EC 1.2.4.1). Catalysed by pyruvate dehydrogenase E1 component: aceE.
3. [Dihydrolipoyllysine-residue acetyltransferase] S-acetyldihydrolipoyllysine <=> Acetyl-CoA + Enzyme N6-(dihydrolipoyl)lysine. Acetyl-CoA + Enzyme N6-(dihydrolipoyl)lysine <=> CoA + [Dihydrolipoyllysine-residue acetyltransferase] S-acetyldihydrolipoyllysine (R02569, EC 2.3.1.12). Catalysed by pyruvate dehydrogenase E2 component (dihydrolipoyllysine-residue acetyltransferase): aceF (LT988_22725).
Alternative to steps 1-3: Pyruvate => Acetyl-CoA. Pyruvate + CoA + NAD+ <=> Acetyl-CoA + CO2 + NADH + H+ (R00209, EC 1.2.1.104). Catalysed by pyruvate dehydrogenase E1 component: aceE; dihydrolipoyl dehydrogenase: LT988_05285, LT988_13640, lpdA (LT988_22720); pyruvate dehydrogenase E2 component (dihydrolipoyllysine-residue acetyltransferase): aceF. Alternatively: 2 Reduced ferredoxin + Acetyl-CoA + CO2 + 2 H+ <=> 2 Oxidized ferredoxin + Pyruvate + CoA (R01196, EC 1.2.7.1, 1.2.7.11). Catalysed by pyruvate ferredoxin oxidoreductase alpha subunit: LT988_13555; pyruvate ferredoxin oxidoreductase beta subunit: LT988_13560; pyruvate ferredoxin oxidoreductase gamma subunit: LT988_13550; 2-oxoglutarate/2-oxoacid ferredoxin oxidoreductase subunit alpha: LT988_18060; 2-oxoglutarate/2-oxoacid ferredoxin oxidoreductase subunit beta: LT988_18065; pyruvate-ferredoxin/flavodoxin oxidoreductase: LT988_24065, nifJ (LT988_24180). Alternatively: Pyruvate + CoA + Oxidized flavodoxin <=> Acetyl-CoA + CO2 + Reduced flavodoxin (R10866, EC 1.2.8.1). Catalysed by pyruvate-ferredoxin/flavodoxin oxidoreductase: LT988_24065, nifJ.
4. Enzyme N6-(dihydrolipoyl)lysine <=> Enzyme N6-(lipoyl)lysine. Enzyme N6-(dihydrolipoyl)lysine + NAD+ <=> Enzyme N6-(lipoyl)lysine + NADH + H+ (R07618, EC 1.8.1.4). Catalysed by dihydrolipoyl dehydrogenase: LT988_05285, LT988_13640, lpdA.

[Further reactions]
beta-D-Glucose => beta-D-Glucose 6-phosphate. ATP + beta-D-Glucose <=> ADP + beta-D-Glucose 6-phosphate (R01600, EC 2.7.1.2). Catalysed by glucokinase: glk.
alpha-D-Glucose 6-phosphate <=> beta-D-Glucose 6-phosphate (R02739, EC 5.1.3.15, 5.3.1.9). Catalysed by glucose-6-phosphate 1-epimerase: LT988_10290; glucose-6-phosphate isomerase: pgi.
alpha-D-Glucose 6-phosphate <=> beta-D-Fructose 6-phosphate (R02740, EC 5.3.1.9). Catalysed by glucose-6-phosphate isomerase: pgi.
D-Fructose 6-phosphate <=> D-Fructose 1,6-bisphosphate. Diphosphate + D-Fructose 6-phosphate <=> Orthophosphate + D-Fructose 1,6-bisphosphate (R00764, EC 2.7.1.90). Catalysed by ATP-dependent phosphofructokinase / diphosphate-dependent phosphofructokinase: LT988_14085.
Pyruvate <=> Phosphoenolpyruvate. ATP + Pyruvate + H2O <=> AMP + Phosphoenolpyruvate + Orthophosphate (R00199, EC 2.7.9.2). Catalysed by pyruvate, water dikinase: ppsA (LT988_02870).
Pyruvate <=> Phosphoenolpyruvate. ATP + Pyruvate + Orthophosphate <=> AMP + Phosphoenolpyruvate + Diphosphate (R00206, EC 2.7.9.1). Catalysed by pyruvate, orthophosphate dikinase: ppdK (LT988_18775).
Acetate => Acetyl-CoA. ATP + Acetate + CoA <=> AMP + Diphosphate + Acetyl-CoA (R00235, EC 6.2.1.1). Catalysed by acetyl-CoA synthetase: acs (LT988_16650).
Ethanol <=> Acetaldehyde. Ethanol + NAD+ <=> Acetaldehyde + NADH + H+ (R00754, EC 1.1.1.1). Catalysed by S-(hydroxymethyl)glutathione dehydrogenase / alcohol dehydrogenase: LT988_23340.
D-Glucose 1-phosphate <=> alpha-D-Glucose 6-phosphate (R00959, EC 5.4.2.2). Catalysed by phosphoglucomutase: LT988_18935, pgm (LT988_25110); phosphomannomutase / phosphoglucomutase: LT988_13275.
D-Glucose => alpha-D-Glucose 6-phosphate. Protein N(pi)-phospho-L-histidine + D-Glucose <=> Protein histidine + alpha-D-Glucose 6-phosphate (R02738, EC 2.7.1.199). Catalysed by glucose PTS system EIICB or EIICBA component: LT988_13700.

[Modules complete in this genome]
Glycolysis, core module involving three-carbon compounds (M00002)
Gluconeogenesis, oxaloacetate => fructose-6P (M00003)
Glycolysis (Embden-Meyerhof pathway), glucose => pyruvate (M00001)
Pyruvate oxidation, pyruvate => acetyl-CoA (M00307)
